Path2Models BMID000000140267: Alanine, aspartate and glutamate metabolism
Organism: Korarchaeum cryptofilum (strain OPF8)
21 reactions and 43 genes.
The model assigns no subsystems; reactions are grouped by the KEGG pathway of their KEGG reaction, so a group may be only a fragment of its pathway. Arrows are two-way because the pipeline did not curate directions.

1. N6-(1,2-dicarboxyethyl)AMP AMP-lyase (fumarate-forming) (MNXR514_i), EC 4.3.2.2
   AMP + fumarate(2-) <=> N(6)-(1,2-dicarboxylatoethyl)-AMP(4-)  (intracellular)
   Genes: purB [Kcr_1354] or MetaCyc_GH12_1378_MONOMER
   KEGG R01083

2. IMP:L-aspartate ligase (GDP-forming) (MNXR54990_i), EC 6.3.4.4
   H(+) + IMP(2-) + L-aspartate(1-) + GTP <=> 2 H(+) + GDP(2-) + N(6)-(1,2-dicarboxylatoethyl)-AMP(4-) + phosphate  (intracellular)
   Genes: KCR_RS00825 [Kcr_0157] or MetaCyc_GH12_161_MONOMER
   KEGG R01135

3. carbamoyl-phosphate:L-aspartate carbamoyltransferase (MNXR856_i), EC 2.1.3.2
   H(+) + N-carbamoyl-L-aspartate(2-) + phosphate <=> carbamoyl phosphate(2-) + L-aspartate(1-)  (intracellular)
   Genes: pyrI [Kcr_0153] or pyrB [Kcr_0154] or MetaCyc_GH12_157_MONOMER or MetaCyc_GH12_158_MONOMER
   KEGG R01397

4. L-Aspartate:2-oxoglutarate aminotransferase (MNXR32641_i), EC 2.6.1.1
   oxaloacetate + L-glutamate <=> 2-oxoglutarate + L-aspartate(1-)  (intracellular)
   Genes: KCR_RS04925 [Kcr_0953] or KCR_RS06230 [Kcr_1206] or MetaCyc_GH12_322_MONOMER or MetaCyc_GH12_342_MONOMER or MetaCyc_GH12_758_MONOMER or MetaCyc_GH12_953_MONOMER or MetaCyc_GH12_1213_MONOMER
   KEGG R00355

5. L-Glutamate:NADP+ oxidoreductase (transaminating) (MNXR31609_i), EC 1.4.1.13
   H(+) + 2-oxoglutarate + L-glutamine zwitterion + NADPH <=> NADP(+) + 2 L-glutamate  (intracellular)
   Genes: gltA [Kcr_0346] or KCR_RS04045 [Kcr_0781] or KCR_RS00470 [Kcr_0087] or KCR_RS04925 [Kcr_0953] or KCR_RS06230 [Kcr_1206] or MetaCyc_GH12_349_MONOMER or MetaCyc_GH12_781_MONOMER
   KEGG R00114

6. L-glutamate:NAD+ oxidoreductase (transaminating) (MNXR31608_i), EC 1.4.1.14
   H(+) + NADH(2-) + 2-oxoglutarate + L-glutamine zwitterion <=> NAD(+) + 2 L-glutamate  (intracellular)
   Genes: gltA [Kcr_0346] or KCR_RS04045 [Kcr_0781] or KCR_RS00470 [Kcr_0087] or KCR_RS04925 [Kcr_0953] or KCR_RS06230 [Kcr_1206] or MetaCyc_GH12_349_MONOMER or MetaCyc_GH12_781_MONOMER
   KEGG R00093

7. L-glutamate:NAD+ oxidoreductase (deaminating) (MNXR32818_i), EC 1.4.1.2, 1.4.1.3, 1.4.1.4
   H2O + NAD(+) + L-glutamate <=> H(+) + NADH(2-) + NH4(+) + 2-oxoglutarate  (intracellular)
   Genes: KCR_RS00470 [Kcr_0087] or gltA [Kcr_0346] or KCR_RS04045 [Kcr_0781] or KCR_RS04925 [Kcr_0953] or KCR_RS06230 [Kcr_1206] or MetaCyc_GH12_91_MONOMER
   KEGG R00243

8. L-Glutamate:NADP+ oxidoreductase (deaminating) (MNXR33333_i), EC 1.4.1.13, 1.4.1.2, 1.4.1.3, 1.4.1.4
   H2O + NADP(+) + L-glutamate <=> H(+) + NH4(+) + 2-oxoglutarate + NADPH  (intracellular)
   Genes: KCR_RS00470 [Kcr_0087] or gltA [Kcr_0346] or KCR_RS04045 [Kcr_0781] or KCR_RS04925 [Kcr_0953] or KCR_RS06230 [Kcr_1206] or MetaCyc_GH12_91_MONOMER or MetaCyc_GH12_349_MONOMER or MetaCyc_GH12_781_MONOMER
   KEGG R00248

9. 4-aminobutanoate:2-oxoglutarate aminotransferase (MNXR30569_i), EC 2.6.1.19
   4-oxobutanoate + L-glutamate <=> 4-aminobutanoate + 2-oxoglutarate  (intracellular)
   Genes: KCR_RS07400 [Kcr_1415] or MetaCyc_GH12_85_MONOMER or MetaCyc_GH12_498_MONOMER or MetaCyc_GH12_880_MONOMER or MetaCyc_GH12_934_MONOMER or MetaCyc_GH12_1445_MONOMER
   KEGG R01648

10. 4-aminobutyrate transaminase (pyruvate dependent) (MNXR22781_i), EC 2.6.1.-, 2.6.1.96
   4-oxobutanoate + L-alanine zwitterion <=> 4-aminobutanoate + pyruvate  (intracellular)
   Genes: KCR_RS07400 [Kcr_1415]
   KEGG R10178

11. L-Alanine:2-oxoglutarate aminotransferase (MNXR32635_i), EC 2.6.1.2
   pyruvate + L-glutamate <=> 2-oxoglutarate + L-alanine zwitterion  (intracellular)
   Genes: KCR_RS04925 [Kcr_0953] or KCR_RS06230 [Kcr_1206]
   KEGG R00258

12. L-Glutamate:ammonia ligase (ADP-forming) (MNXR32767_i), EC 6.3.1.2
   H(+) + L-glutamine zwitterion + ADP + phosphate <=> NH4(+) + ATP + L-glutamate  (intracellular)
   Genes: KCR_RS05040 [Kcr_0976] or MetaCyc_GH12_976_MONOMER
   KEGG R00253

13. L-glutamine:D-fructose-6-phosphate isomerase (deaminating) (MNXR37162_i), EC 2.6.1.16
   L-glutamine zwitterion + beta-D-fructofuranose 6-phosphate(2-) <=> 2-ammonio-2-deoxy-D-glucopyranose 6-phosphate(1-) + L-glutamate  (intracellular)
   Genes: glmS [Kcr_1516] or KCR_RS05305 [Kcr_1026] or MetaCyc_GH12_1554_MONOMER or MetaCyc_GH12_1267_MONOMER
   KEGG R00768

14. L-Glutamine amidohydrolase (MNXR32746_i), EC 1.4.1.13, 1.4.7.1, 3.5.1.2, 3.5.1.38, 4.3.3.6, 6.3.5.4, 6.3.5.5
   H2O + L-glutamine zwitterion <=> NH4(+) + L-glutamate  (intracellular)
   Genes: KCR_RS05040 [Kcr_0976] or MetaCyc_GH12_169_MONOMER or MetaCyc_GH12_349_MONOMER or MetaCyc_GH12_774_MONOMER or MetaCyc_GH12_781_MONOMER
   KEGG R00256

15. L-aspartate:L-glutamine amido-ligase (AMP-forming) (MNXR33036_i), EC 6.3.5.4
   H2O + ATP + L-glutamine zwitterion + L-aspartate(1-) <=> H(+) + diphosphate(3-) + AMP + L-asparagine zwitterion + L-glutamate  (intracellular)
   Genes: gltA [Kcr_0346] or KCR_RS04045 [Kcr_0781]
   KEGG R00578

16. L-aspartate:ammonia ligase (AMP-forming) (MNXR844_i), EC 6.3.1.1, 6.3.5.4
   H(+) + diphosphate(3-) + AMP + L-asparagine zwitterion <=> NH4(+) + ATP + L-aspartate(1-)  (intracellular)
   Genes: MetaCyc_GH12_170_MONOMER
   KEGG R00483

17. L-Citrulline:L-aspartate ligase (AMP-forming) (MNXR783_i), EC 6.3.4.5
   H(+) + diphosphate(3-) + AMP + (N(omega)-L-arginino)succinate(1-) <=> L-citrulline zwitterion + ATP + L-aspartate(1-)  (intracellular)
   Genes: KCR_RS00860 [Kcr_0164] or MetaCyc_GH12_168_MONOMER
   KEGG R01954

18. L-Asparagine amidohydrolase (MNXR842_i), EC 3.5.1.1, 3.5.1.38, 3.5.5.4
   NH4(+) + L-aspartate(1-) <=> L-asparagine zwitterion + H2O  (intracellular)
   Genes: MetaCyc_GH12_879_MONOMER
   KEGG R00485

19. Carbon-dioxide:ammonia ligase (ADP-forming,carbamate-phosphorylating) (MNXR6370_i), EC 6.3.4.16
   3 H(+) + carbamoyl phosphate(2-) + 2 ADP + phosphate <=> CO(2) + NH4(+) + H2O + 2 ATP  (intracellular)
   Genes: arcC [Kcr_1250]
   KEGG R00149

20. hydrogen-carbonate:L-glutamine amido-ligase (ADP-forming, carbamate-phosphorylating) (MNXR33037_i), EC 6.3.5.5
   H2O + 2 ATP + L-glutamine zwitterion + bicarbonate <=> 2 H(+) + carbamoyl phosphate(2-) + 2 ADP + L-glutamate + phosphate  (intracellular)
   Genes: MetaCyc_GH12_1259_MONOMER
   KEGG R00575

21. 2-(Nomega-L-arginino)succinate arginine-lyase (fumarate-forming) (MNXR782_i), EC 4.3.2.1
   L-argininium(1+) + fumarate(2-) <=> (N(omega)-L-arginino)succinate(1-)  (intracellular)
   Genes: argH [Kcr_0163] or MetaCyc_GH12_167_MONOMER
   KEGG R01086